Organism: Legionella nautarum. Proteins placed by automatic annotation (unreviewed entries).

Member: cytochrome-c oxidase (EC 7.1.1.9). Genes: coxA (Lnau_1573, A0A0W0WW87)
  4 Fe(II)-[cytochrome c] + O2 + 8 H(+)(in) = 4 Fe(III)-[cytochrome c] + 2 H2O + 4 H(+)(out) [RHEA:11436]

Pathway: oxidative phosphorylation (energy metabolism) in Legionella nautarum.
